Galactose metabolism in Thermocatellispora tengchongensis

Class: Carbohydrate metabolism. Proteins placed by automatic annotation (unreviewed entries).

Member: galactokinase (EC 2.7.1.6). Genes: galK (HNP84_002704, A0A840P502)
  alpha-D-galactose + ATP = alpha-D-galactose 1-phosphate + ADP + H(+) [RHEA:13553]
Member: UDP-glucose--hexose-1-phosphate uridylyltransferase (EC 2.7.7.12). Genes: HNP84_006053 (A0A840PC91)
  alpha-D-galactose 1-phosphate + UDP-alpha-D-glucose = alpha-D-glucose 1-phosphate + UDP-alpha-D-galactose [RHEA:13989]
Member: UDP-glucose 4-epimerase (EC 5.1.3.2). Genes: HNP84_004402 (A0A840P4R9)
  UDP-alpha-D-glucose = UDP-alpha-D-galactose [RHEA:22168]
